MapMan bin: Polyamine metabolism
Species: Physcomitrium patens
Database: MapMan bin assignment (MapMan store resource 542)
Identifier: 8
Child terms with annotated genes: Polyamine metabolism > putrescine biosynthesis (6); Polyamine metabolism > spermidine biosynthesis (11); Polyamine metabolism > cadaverine biosynthesis (1); Polyamine metabolism > polyamine conjugation (3); Polyamine metabolism > polyamine degradation (6)

Polyamine metabolism > putrescine biosynthesis (6):
pp3c13_22750v3.1 pp3c14_21790v3.1 pp3c16_1460v3.1 pp3c18_8260v3.1 pp3c5_3660v3.1 pp3c6_19550v3.1

Polyamine metabolism > spermidine biosynthesis (11):
pp3c15_18500v3.1, pp3c15_18520v3.1, pp3c17_5630v3.1, pp3c20_3610v3.1, pp3c23_21570v3.1, pp3c27_3260v3.1, pp3c2_2980v3.1, pp3c5_6270v3.1, pp3c6_27380v3.1, pp3c9_12070v3.1, pp3c9_12120v3.1

Polyamine metabolism > cadaverine biosynthesis (1):
pp3c15_21680v3.1

Polyamine metabolism > polyamine conjugation (3):
pp3c5_12740v3.1, pp3c5_12767v3.1, pp3c5_21790v3.1

Polyamine metabolism > polyamine degradation (6):
- pp3c9_8130v3.1
- pp3s34_210v3.1
- pp3c9_8100v3.1
- pp3c20_1900v3.1
- pp3c15_18820v3.1
- pp3c19_16810v3.1
